Glycerolipid metabolism - Candidatus Sumerlaea chitinivorans
KEGG pathway schv00561
Organism: Candidatus Sumerlaea chitinivorans (Prokaryotes > Bacteria > Bacteria incertae sedis > Sumerlaea)
The steps and any description are KEGG's general ones. This genome's genes are matched to them by orthology.
Class: Metabolism > Lipid metabolism

Reactions:
  1-Acyl-sn-glycerol 3-phosphate => Phosphatidate. Phosphatidate + CoA <=> 1-Acyl-sn-glycerol 3-phosphate + Acyl-CoA (R02241, EC 2.3.1.51). Catalysed by 1-acyl-sn-glycerol-3-phosphate acyltransferase: BRCON_0470, BRCON_0690.
  Acyl phosphate + sn-Glycerol 3-phosphate => 1-Acyl-sn-glycerol 3-phosphate. Acyl phosphate + sn-Glycerol 3-phosphate <=> 1-Acyl-sn-glycerol 3-phosphate + Orthophosphate (R12241, EC 2.3.1.275). Catalysed by acyl phosphate:glycerol-3-phosphate acyltransferase: BRCON_0706.
  Digalactosyl-diacylglycerol => 1,2-Diacyl-3-beta-D-galactosyl-sn-glycerol. Digalactosyl-diacylglycerol + H2O <=> 1,2-Diacyl-3-beta-D-galactosyl-sn-glycerol + D-Galactose (R04470, EC 3.2.1.22). Catalysed by alpha-galactosidase: BRCON_2746.
  D-Glycerate => 2-Phospho-D-glycerate. D-Glycerate + ATP <=> 2-Phospho-D-glycerate + ADP (R08572, EC 2.7.1.165). Catalysed by glycerate 2-kinase: BRCON_0053.
  Acyl-[acyl-carrier protein] => Acyl phosphate. Acyl-[acyl-carrier protein] + Orthophosphate <=> Acyl phosphate + Acyl-carrier protein (R12240, EC 2.3.1.274). Catalysed by phosphate acyltransferase: BRCON_1450.
